Protoheme biosynthesis in Paenibacillus herberti

Class: Porphyrin-containing compound metabolism. Proteins placed by automatic annotation (unreviewed entries).

Member: coproporphyrinogen III oxidase (coproporphyrin-forming) (EC 1.3.3.15). Genes: hemG (CGZ75_09795, A0A229P3Q5)
  coproporphyrinogen III + 3 O2 = coproporphyrin III + 3 H2O2 [RHEA:43436]
Member: coproporphyrin ferrochelatase (EC 4.99.1.9). Genes: cpfC (CGZ75_09800, A0A229P4A7)
  Fe-coproporphyrin III + 2 H(+) = coproporphyrin III + Fe(2+) [RHEA:49572]
